# Protein homeostasis > protein quality control > ER Quality Control (ERQC) machinery > calnexin/calreticulin chaperone system > CNX-CRT cycle > lectin chaperone (CRT)

Organism: Triticum aestivum
Source: MapMan bin assignment (PLAZA 5.0)

Genes assigned to this bin (8):
LOC123190959, LOC123047305, LOC123087811, LOC123114118, LOC123071733, LOC123114127, LOC606330, TraesCS3D03G0868700

Identifier: 19.1.1.1.1.2
Parent bin: Protein homeostasis > protein quality control > ER Quality Control (ERQC) machinery > calnexin/calreticulin chaperone system > CNX-CRT cycle
